Carbon fixation pathways in prokaryotes - Pantoea alfalfae
KEGG pathway palf00720
Organism: Pantoea alfalfae (Prokaryotes > Bacteria > Enterobacteria > Pantoea)
The steps and any description are KEGG's general ones. This genome's genes are matched to them by orthology.
Class: Metabolism > Energy metabolism

Phosphate acetyltransferase-acetate kinase pathway, acetyl-CoA => acetate (module M00579, complete in this genome):
1. Acetyl-CoA <=> Acetyl phosphate. Acetyl-CoA + Orthophosphate <=> CoA + Acetyl phosphate (R00230, EC 2.3.1.8). Catalysed by phosphate acetyltransferase: pta (K6R05_06020).
2. Acetyl phosphate <=> Acetate. ATP + Acetate <=> ADP + Acetyl phosphate (R00315, EC 2.7.2.1). Catalysed by acetate kinase: ackA (K6R05_06025).

Reductive citrate cycle (Arnon-Buchanan cycle) (module M00173, partly present):
1. Acetyl-CoA => Pyruvate. Reaction R01196 or R10866. No gene is listed for this step.
2. Pyruvate => Phosphoenolpyruvate. ATP + Pyruvate + H2O <=> AMP + Phosphoenolpyruvate + Orthophosphate (R00199, EC 2.7.9.2). Catalysed by pyruvate, water dikinase: ppsA (K6R05_10555).
3. Phosphoenolpyruvate => Oxaloacetate. Orthophosphate + Oxaloacetate <=> H2O + Phosphoenolpyruvate + CO2 (R00345, EC 4.1.1.31). Catalysed by phosphoenolpyruvate carboxylase: ppc (K6R05_00880).
4. Oxaloacetate => (S)-Malate. (S)-Malate + NAD+ <=> Oxaloacetate + NADH + H+ (R00342, EC 1.1.1.37). Catalysed by malate dehydrogenase: mdh (K6R05_02545).
5. (S)-Malate <=> Fumarate. (S)-Malate <=> Fumarate + H2O (R01082, EC 4.2.1.2). Catalysed by fumarate hydratase, class I: K6R05_21180; fumarate hydratase, class II: fumC (K6R05_10025).
6. Fumarate <=> Succinate. Quinone + Succinate <=> Hydroquinone + Fumarate (R02164, EC 1.3.5.1). Catalysed by succinate dehydrogenase flavoprotein subunit: sdhA (K6R05_13465); succinate dehydrogenase iron-sulfur subunit: K6R05_13460; succinate dehydrogenase cytochrome b subunit: sdhC (K6R05_13475); succinate dehydrogenase membrane anchor subunit: sdhD (K6R05_13470). Alternatively: Succinate + NAD+ <=> Fumarate + NADH + H+ (R00402, EC 1.3.1.6). Catalysed by fumarate reductase (NADH): K6R05_21170.
7. Succinate => Succinyl-CoA. ATP + Succinate + CoA <=> ADP + Orthophosphate + Succinyl-CoA (R00405, EC 6.2.1.5). Catalysed by succinyl-CoA synthetase alpha subunit: sucD (K6R05_13440); succinyl-CoA synthetase beta subunit: sucC (K6R05_13445).
8. Succinyl-CoA => 2-Oxoglutarate. Reaction R01197. No gene is listed for this step.
9. 2-Oxoglutarate => Isocitrate. Isocitrate + NADP+ <=> 2-Oxoglutarate + CO2 + NADPH + H+ (R00267, EC 1.1.1.42). Catalysed by isocitrate dehydrogenase: icd (K6R05_11410).
10. Isocitrate => cis-Aconitate. Isocitrate <=> cis-Aconitate + H2O (R01900, EC 4.2.1.3). Catalysed by aconitate hydratase: acnA (K6R05_08855); aconitate hydratase 2 / 2-methylisocitrate dehydratase: acnB (K6R05_15410).
11. cis-Aconitate => Citrate. Citrate <=> cis-Aconitate + H2O (R01325, EC 4.2.1.3). Catalysed by aconitate hydratase: acnA; aconitate hydratase 2 / 2-methylisocitrate dehydratase: acnB.
12. Citrate => (3S)-Citryl-CoA. Reaction R01322. No gene is listed for this step.
13. (3S)-Citryl-CoA => Oxaloacetate + Acetyl-CoA. Reaction R00354. No gene is listed for this step.

Further reactions:
* Acetyl-CoA => Malonyl-CoA. ATP + Acetyl-CoA + HCO3- <=> ADP + Orthophosphate + Malonyl-CoA (R00742, EC 6.4.1.2). Catalysed by acetyl-CoA carboxylase, biotin carboxylase subunit: accC (K6R05_02430); acetyl-CoA carboxylase carboxyl transferase subunit alpha: accA (K6R05_15095); acetyl-CoA carboxylase carboxyl transferase subunit beta: accD (K6R05_05935); acetyl-CoA carboxylase biotin carboxyl carrier protein: accB (K6R05_02435).
* CO2 => Formate. CO2 + Hydrogen <=> Formate (R12754, EC 1.17.98.5). Catalysed by formate dehydrogenase (hydrogenase) / hydrogen-dependent carbon dioxide reductase: fdhF (K6R05_21820).
* 10-Formyltetrahydrofolate => 5,10-Methenyltetrahydrofolate. 5,10-Methenyltetrahydrofolate + H2O <=> 10-Formyltetrahydrofolate + H+ (R01655, EC 3.5.4.9). Catalysed by methylenetetrahydrofolate dehydrogenase (NADP+) / methenyltetrahydrofolate cyclohydrolase: folD (K6R05_13975).
* 5,10-Methenyltetrahydrofolate => 5,10-Methylenetetrahydrofolate. 5,10-Methylenetetrahydrofolate + NADP+ <=> 5,10-Methenyltetrahydrofolate + NADPH (R01220, EC 1.5.1.5). Catalysed by methylenetetrahydrofolate dehydrogenase (NADP+) / methenyltetrahydrofolate cyclohydrolase: folD.
* 5,10-Methylenetetrahydrofolate => 5-Methyltetrahydrofolate. 5-Methyltetrahydrofolate + NAD+ <=> 5,10-Methylenetetrahydrofolate + NADH + H+ (R07168, EC 1.5.1.54). Catalysed by methylenetetrahydrofolate reductase (NADH): metF (K6R05_00875).
* Acetate => Acetyl-CoA. ATP + Acetate + CoA <=> AMP + Diphosphate + Acetyl-CoA (R00235, EC 6.2.1.1). Catalysed by acetyl-CoA synthetase: acs (K6R05_17210).

Modules complete in this genome:
* Phosphate acetyltransferase-acetate kinase pathway, acetyl-CoA => acetate (M00579)
